Triacylglycerol biosynthesis in Psilocybe cf. subviscida

Class: Glycerolipid metabolism. Proteins placed by automatic annotation (unreviewed entries).

Member: diacylglycerol O-acyltransferase (EC 2.3.1.20). Genes: D9619_006738 (A0A8H5B576)
  an acyl-CoA + a 1,2-diacyl-sn-glycerol = a triacyl-sn-glycerol + CoA [RHEA:10868]
